Nucleotide excision repair - Streptomyces dengpaensis
KEGG pathway sdx03420
Organism: Streptomyces dengpaensis (Prokaryotes > Bacteria > Actinomycetota > Streptomyces)
The steps and any description are KEGG's general ones. This genome's genes are matched to them by orthology.
Class: Genetic Information Processing > Replication and repair

Genes:
* mfd (C4B68_23645): transcription-repair coupling factor [K03723; EC 5.6.2.4]
* C4B68_30570: excinuclease ABC subunit UvrA [K03701]
* C4B68_30515: excinuclease ABC subunit UvrB [K03702]
* C4B68_30605: excinuclease ABC subunit UvrC [K03703]
* C4B68_07965: DNA helicase II [K03657; EC 5.6.2.4]
* C4B68_13630: ATP-dependent DNA helicase UvrD2 [K03657; EC 5.6.2.4]
* C4B68_13660: ATP-dependent helicase [K03657; EC 5.6.2.4]
* pcrA (C4B68_15640): DNA helicase PcrA [K03657; EC 5.6.2.4]
* C4B68_28535: hypothetical protein [K03657; EC 5.6.2.4]
* C4B68_30255: DNA polymerase I [K02335; EC 2.7.7.7]
* C4B68_02260: NAD-dependent DNA ligase LigA [K01972; EC 6.5.1.2]
* C4B68_11755: NAD-dependent DNA ligase LigA [K01972; EC 6.5.1.2]
* C4B68_22320: helicase [K10843; EC 5.6.2.4]
